Organism: Geothermobacter ehrlichii. Proteins placed by automatic annotation (unreviewed entries).

Sub-pathway: 1-deoxy-D-xylulose 5-phosphate from D-glyceraldehyde 3-phosphate and pyruvate
Step 1 of 1: 1-deoxy-D-xylulose-5-phosphate synthase (EC 2.2.1.7). Genes: dxs (EDC39_105121, A0A5D3WIJ4)
  D-glyceraldehyde 3-phosphate + pyruvate + H(+) = 1-deoxy-D-xylulose 5-phosphate + CO2 [RHEA:12605]

Pathway: 1-deoxy-D-xylulose 5-phosphate biosynthesis (metabolic intermediate biosynthesis) in Geothermobacter ehrlichii.
